L-valine biosynthesis in Paenibacillus kribbensis

Class: Amino-acid biosynthesis. Proteins placed by automatic annotation (unreviewed entries).

Sub-pathway: L-valine from pyruvate
Step 1 of 4: acetolactate synthase (EC 2.2.1.6). Genes: B4V02_17800 (A0A222WPD7), B4V02_17795 (A0A222WPK9)
  2 pyruvate + H(+) = (2S)-2-acetolactate + CO2 [RHEA:25249]
Step 2 of 4: ketol-acid reductoisomerase (NADP(+)) (EC 1.1.1.86); ketol-acid reductoisomerase [NAD(P)(+)] (EC 1.1.1.383). Genes: ilvC (B4V02_17790, A0A222WQZ0)
  (2R)-2,3-dihydroxy-3-methylbutanoate + NADP(+) = (2S)-2-acetolactate + NADPH + H(+) [RHEA:22068]
  (2R,3R)-2,3-dihydroxy-3-methylpentanoate + NADP(+) = (S)-2-ethyl-2-hydroxy-3-oxobutanoate + NADPH + H(+) [RHEA:13493]
Step 3 of 4: dihydroxy-acid dehydratase (EC 4.2.1.9). Genes: ilvD (B4V02_06605, A0A222WKS6)
  (2R)-2,3-dihydroxy-3-methylbutanoate = 3-methyl-2-oxobutanoate + H2O [RHEA:24809]
  (2R,3R)-2,3-dihydroxy-3-methylpentanoate = (S)-3-methyl-2-oxopentanoate + H2O [RHEA:27694]
Step 4 of 4: branched-chain-amino-acid transaminase (EC 2.6.1.42). Genes: ilvE (B4V02_06085, A0A222WJL0)
  L-isoleucine + 2-oxoglutarate = (S)-3-methyl-2-oxopentanoate + L-glutamate [RHEA:24801]
  L-valine + 2-oxoglutarate = 3-methyl-2-oxobutanoate + L-glutamate [RHEA:24813]
  L-leucine + 2-oxoglutarate = 4-methyl-2-oxopentanoate + L-glutamate [RHEA:18321]
